Regulon: Kaladp0043s0218 targets (part 1 of 2)
Species: Kalanchoe laxiflora
Database: PlantRegMap
Method: promoter scan with the factor's binding motif, no further support

Genes with the motif in their promoter (3311):
Kaladp0036s0255, Kaladp0026s0008, Kaladp0016s0205, Kaladp0074s0072, Kaladp0067s0100, Kaladp0053s0655, Kaladp0071s0007, Kaladp0011s0121, Kaladp0095s0404, Kaladp0058s0143, Kaladp0081s0189, Kaladp0056s0049, Kaladp0014s0017, Kaladp0671s0020, Kaladp0024s0990, Kaladp0082s0003, Kaladp0028s0086, Kaladp1324s0001, Kaladp0036s0060, Kaladp0515s0079, Kaladp0003s0021, Kaladp0071s0019, Kaladp0011s0211, Kaladp0071s0355, Kaladp0538s0018,
Kaladp0011s0142, Kaladp0045s0265, Kaladp0053s0358, Kaladp0824s0016, Kaladp0868s0039, Kaladp0026s0023, Kaladp0021s0058, Kaladp0024s0223, Kaladp0046s0297, Kaladp0055s0368, Kaladp0016s0136, Kaladp0058s0501, Kaladp0442s0015, Kaladp0809s0041, Kaladp0070s0021, Kaladp0068s0268, Kaladp0096s0128, Kaladp0062s0078, Kaladp0015s0020, Kaladp0403s0004, Kaladp0060s0249, Kaladp0073s0007, Kaladp0550s0033, Kaladp0021s0007, Kaladp0042s0385,
Kaladp0024s0145, Kaladp0034s0068, Kaladp0054s0012, Kaladp0011s1182, Kaladp0081s0007, Kaladp0011s0104, Kaladp0053s0687, Kaladp0071s0424, Kaladp0008s0495, Kaladp0095s0163, Kaladp0050s0043, Kaladp0037s0014, Kaladp0008s0723, Kaladp0053s0248, Kaladp0086s0048, Kaladp0824s0015, Kaladp0048s0528, Kaladp0047s0163, Kaladp0032s0325, Kaladp0081s0146, Kaladp0008s0473, Kaladp0037s0110, Kaladp0489s0004, Kaladp0081s0356, Kaladp0045s0451,
Kaladp1006s0012, Kaladp0018s0104, Kaladp0085s0127, Kaladp0809s0102, Kaladp0496s0011, Kaladp0011s0852, Kaladp0423s0005, Kaladp0009s0075, Kaladp0027s0004, Kaladp0048s0325, Kaladp0009s0007, Kaladp0073s0090, Kaladp0062s0015, Kaladp0040s0623, Kaladp0003s0140, Kaladp0053s0234, Kaladp0029s0050, Kaladp1221s0012, Kaladp0044s0065, Kaladp0001s0184, Kaladp0011s0451, Kaladp0089s0124, Kaladp0085s0108, Kaladp0068s0254, Kaladp0011s0452,
Kaladp0086s0043, Kaladp0062s0190, Kaladp0018s0136, Kaladp0003s0114, Kaladp0072s0021, Kaladp0018s0135, Kaladp0088s0020, Kaladp0058s0227, Kaladp0080s0113, Kaladp0066s0068, Kaladp0030s0142, Kaladp1222s0032, Kaladp0055s0519, Kaladp0080s0017, Kaladp0071s0037, Kaladp0058s0575, Kaladp0039s0195, Kaladp0042s0302, Kaladp0058s0584, Kaladp0012s0042, Kaladp0748s0010, Kaladp0032s0403, Kaladp0086s0002, Kaladp0036s0205, Kaladp0254s0011,
Kaladp0011s1166, Kaladp1036s0003, Kaladp0071s0160, Kaladp0039s0225, Kaladp0093s0142, Kaladp0081s0156, Kaladp0007s0077, Kaladp0081s0187, Kaladp0053s0516, Kaladp0095s0463, Kaladp0048s0550, Kaladp0053s0091, Kaladp0068s0088, Kaladp0370s0001, Kaladp0032s0272, Kaladp0840s0021, Kaladp0102s0150, Kaladp0515s0058, Kaladp0048s0982, Kaladp0053s0036, Kaladp0043s0261, Kaladp0015s0214, Kaladp0095s0511, Kaladp0442s0013, Kaladp0871s0001,
Kaladp0071s0376, Kaladp0089s0107, Kaladp0092s0085, Kaladp0998s0001, Kaladp0011s0420, Kaladp0016s0348, Kaladp1016s0008, Kaladp0069s0047, Kaladp0003s0065, Kaladp0068s0256, Kaladp0081s0194, Kaladp0092s0220, Kaladp0071s0193, Kaladp0472s0021, Kaladp1324s0005, Kaladp0053s0089, Kaladp0045s0019, Kaladp0024s0505, Kaladp0071s0166, Kaladp0262s0025, Kaladp0010s0206, Kaladp0040s0325, Kaladp0066s0094, Kaladp0168s0007, Kaladp0060s0312,
Kaladp0493s0004, Kaladp0071s0228, Kaladp0068s0270, Kaladp0001s0100, Kaladp0092s0204, Kaladp0040s0008, Kaladp0058s0308, Kaladp0081s0120, Kaladp0022s0110, Kaladp0009s0019, Kaladp0067s0312, Kaladp0095s0699, Kaladp0018s0038, Kaladp0089s0015, Kaladp1222s0008, Kaladp0076s0403, Kaladp0039s0686, Kaladp0003s0001, Kaladp0081s0240, Kaladp0255s0009, Kaladp0055s0291, Kaladp0070s0127, Kaladp0009s0039, Kaladp0032s0004, Kaladp0034s0060,
Kaladp0081s0386, Kaladp0053s0229, Kaladp0032s0007, Kaladp0095s0392, Kaladp0048s0093, Kaladp0050s0225, Kaladp0042s0068, Kaladp0029s0032, Kaladp0053s0417, Kaladp0101s0261, Kaladp0476s0010, Kaladp0055s0095, Kaladp1222s0074, Kaladp0024s0534, Kaladp0423s0002, Kaladp0038s0021, Kaladp0011s0376, Kaladp0041s0026, Kaladp0008s0539, Kaladp0068s0149, Kaladp0032s0256, Kaladp0515s0033, Kaladp0002s0044, Kaladp0081s0304, Kaladp0100s0036,
Kaladp0040s0722, Kaladp0008s0758, Kaladp0055s0079, Kaladp0071s0020, Kaladp0008s0505, Kaladp1260s0012, Kaladp0046s0311, Kaladp0056s0083, Kaladp0208s0015, Kaladp0101s0069, Kaladp0087s0038, Kaladp0050s0051, Kaladp0040s0376, Kaladp0067s0154, Kaladp0038s0138, Kaladp0045s0395, Kaladp0080s0163, Kaladp0096s0018, Kaladp0863s0006, Kaladp0060s0184, Kaladp1016s0004, Kaladp0008s0848, Kaladp0053s0518, Kaladp0060s0258, Kaladp0167s0003,
Kaladp0023s0088, Kaladp0040s0237, Kaladp0043s0033, Kaladp0053s0181, Kaladp0033s0007, Kaladp0036s0039, Kaladp0674s0111, Kaladp0666s0013, Kaladp0037s0032, Kaladp0095s0242, Kaladp0008s0423, Kaladp0101s0135, Kaladp0015s0182, Kaladp0016s0133, Kaladp0058s0275, Kaladp0027s0065, Kaladp0023s0035, Kaladp0053s0399, Kaladp0488s0006, Kaladp0058s0346, Kaladp0076s0360, Kaladp0840s0043, Kaladp1322s0006, Kaladp0076s0279, Kaladp0016s0099,
Kaladp0167s0013, Kaladp0037s0333, Kaladp0001s0206, Kaladp0101s0284, Kaladp0068s0243, Kaladp0024s0813, Kaladp0033s0029, Kaladp0011s1009, Kaladp0040s0149, Kaladp0016s0346, Kaladp0098s0160, Kaladp0007s0004, Kaladp1324s0017, Kaladp0058s0185, Kaladp0172s0034, Kaladp0043s0178, Kaladp0076s0036, Kaladp0031s0102, Kaladp0095s0283, Kaladp0515s0163, Kaladp0066s0055, Kaladp0081s0329, Kaladp0028s0033, Kaladp0067s0142, Kaladp0055s0042,
Kaladp0071s0030, Kaladp0092s0197, Kaladp0045s0189, Kaladp0024s0826, Kaladp0095s0549, Kaladp0052s0003, Kaladp0069s0103, Kaladp0048s0705, Kaladp0589s0013, Kaladp0024s0648, Kaladp0001s0314, Kaladp0042s0330, Kaladp0062s0090, Kaladp0674s0152, Kaladp0197s0004, Kaladp0047s0199, Kaladp0040s0607, Kaladp0515s0145, Kaladp0018s0226, Kaladp0083s0088, Kaladp0014s0038, Kaladp0076s0179, Kaladp0036s0102, Kaladp0033s0030, Kaladp0016s0132,
Kaladp0951s0006, Kaladp0037s0043, Kaladp0040s0710, Kaladp0101s0213, Kaladp0977s0006, Kaladp0926s0013, Kaladp0096s0056, Kaladp0045s0016, Kaladp0091s0107, Kaladp0101s0283, Kaladp0863s0007, Kaladp0095s0734, Kaladp0024s0205, Kaladp0011s1299, Kaladp0011s1066, Kaladp0024s0292, Kaladp0028s0049, Kaladp0039s0704, Kaladp0023s0066, Kaladp0045s0161, Kaladp0088s0024, Kaladp0050s0260, Kaladp0053s0418, Kaladp0040s0509, Kaladp0043s0078,
Kaladp0008s0847, Kaladp0087s0088, Kaladp1324s0038, Kaladp0097s0002, Kaladp0809s0105, Kaladp0094s0100, Kaladp0066s0001, Kaladp0058s0327, Kaladp0039s0702, Kaladp0034s0118, Kaladp0131s0024, Kaladp0082s0103, Kaladp0178s0001, Kaladp0034s0059, Kaladp0071s0134, Kaladp0912s0005, Kaladp0152s0007, Kaladp0040s0219, Kaladp0091s0143, Kaladp0001s0297, Kaladp0091s0079, Kaladp0045s0129, Kaladp0091s0024, Kaladp0010s0203, Kaladp0003s0014,
Kaladp0427s0022, Kaladp0095s0414, Kaladp0079s0122, Kaladp0040s0717, Kaladp0094s0064, Kaladp0032s0269, Kaladp0081s0314, Kaladp0021s0059, Kaladp0039s0336, Kaladp0040s0261, Kaladp0059s0104, Kaladp0096s0105, Kaladp0791s0008, Kaladp0070s0148, Kaladp0028s0097, Kaladp0550s0076, Kaladp0011s0583, Kaladp0018s0119, Kaladp0082s0055, Kaladp0055s0455, Kaladp0024s0997, Kaladp0042s0270, Kaladp0035s0045, Kaladp0005s0059, Kaladp0024s0446,
Kaladp0047s0111, Kaladp0060s0421, Kaladp0008s0406, Kaladp0099s0015, Kaladp1144s0005, Kaladp0055s0378, Kaladp0022s0034, Kaladp0024s0366, Kaladp1221s0041, Kaladp1262s0009, Kaladp0060s0203, Kaladp0958s0004, Kaladp0053s0251, Kaladp0087s0114, Kaladp0082s0191, Kaladp0055s0505, Kaladp0008s0636, Kaladp0011s0774, Kaladp0878s0023, Kaladp0048s0465, Kaladp0058s0062, Kaladp1324s0034, Kaladp0955s0018, Kaladp0039s0557, Kaladp0071s0283,
Kaladp0024s0969, Kaladp0038s0037, Kaladp0027s0039, Kaladp0075s0044, Kaladp0060s0492, Kaladp0039s0726, Kaladp0011s0163, Kaladp1222s0007, Kaladp0003s0084, Kaladp0550s0045, Kaladp0967s0026, Kaladp0068s0353, Kaladp0045s0518, Kaladp0039s0705, Kaladp0040s0248, Kaladp0011s0128, Kaladp0076s0172, Kaladp0095s0724, Kaladp0011s0392, Kaladp0016s0141, Kaladp0028s0029, Kaladp0095s0017, Kaladp0063s0057, Kaladp0034s0149, Kaladp0059s0015,
Kaladp0045s0054, Kaladp0014s0042, Kaladp0054s0035, Kaladp0055s0208, Kaladp0059s0196, Kaladp0011s0789, Kaladp0090s0087, Kaladp0003s0045, Kaladp0059s0049, Kaladp0019s0069, Kaladp0053s0263, Kaladp0075s0017, Kaladp0671s0022, Kaladp0095s0150, Kaladp0062s0241, Kaladp0045s0234, Kaladp0010s0121, Kaladp0075s0021, Kaladp0055s0238, Kaladp0071s0184, Kaladp0011s0069, Kaladp0022s0115, Kaladp0094s0058, Kaladp0053s0118, Kaladp0047s0113,
Kaladp0053s0475, Kaladp0011s1226, Kaladp0006s0129, Kaladp0040s0497, Kaladp0008s0908, Kaladp0081s0155, Kaladp0395s0003, Kaladp0060s0435, Kaladp0094s0112, Kaladp0008s0676, Kaladp0051s0104, Kaladp0069s0023, Kaladp0062s0132, Kaladp0023s0005, Kaladp0036s0117, Kaladp0092s0211, Kaladp0972s0001, Kaladp0024s0584, Kaladp0979s0004, Kaladp0015s0195, Kaladp0057s0101, Kaladp0021s0087, Kaladp0046s0180, Kaladp0834s0002, Kaladp0045s0290,
Kaladp0008s0258, Kaladp0095s0460, Kaladp0071s0147, Kaladp0418s0031, Kaladp0055s0282, Kaladp0076s0264, Kaladp0011s0354, Kaladp0964s0028, Kaladp1016s0012, Kaladp0255s0006, Kaladp0034s0214, Kaladp0047s0024, Kaladp0069s0044, Kaladp0048s0644, Kaladp0010s0092, Kaladp1145s0002, Kaladp0009s0068, Kaladp0674s0118, Kaladp0081s0013, Kaladp0039s0150, Kaladp0015s0173, Kaladp0008s0386, Kaladp0427s0020, Kaladp0055s0156, Kaladp0032s0169,
Kaladp0045s0270, Kaladp0092s0169, Kaladp0037s0250, Kaladp0020s0073, Kaladp0039s0426, Kaladp0016s0187, Kaladp0098s0105, Kaladp0095s0065, Kaladp0008s0695, Kaladp0060s0269, Kaladp1006s0006, Kaladp0001s0116, Kaladp0060s0127, Kaladp0006s0119, Kaladp0002s0051, Kaladp0037s0216, Kaladp0011s0067, Kaladp0071s0254, Kaladp0053s0178, Kaladp0050s0285, Kaladp0008s0794, Kaladp0087s0141, Kaladp0045s0097, Kaladp0616s0002, Kaladp0457s0009,
Kaladp0073s0072, Kaladp0081s0051, Kaladp0033s0128, Kaladp0040s0080, Kaladp0038s0127, Kaladp0037s0018, Kaladp0095s0680, Kaladp0095s0337, Kaladp0065s0039, Kaladp0076s0383, Kaladp0039s0158, Kaladp0095s0697, Kaladp0037s0504, Kaladp0029s0158, Kaladp0040s0400, Kaladp0062s0243, Kaladp0001s0269, Kaladp0011s0987, Kaladp0062s0134, Kaladp0048s0864, Kaladp0039s0370, Kaladp0095s0269, Kaladp0008s0223, Kaladp0040s0694, Kaladp0022s0092,
Kaladp0080s0045, Kaladp0022s0074, Kaladp0060s0487, Kaladp0083s0041, Kaladp0011s0331, Kaladp0042s0354, Kaladp1303s0003, Kaladp0046s0112, Kaladp0089s0136, Kaladp0099s0005, Kaladp0095s0197, Kaladp0018s0212, Kaladp0010s0162, Kaladp0040s0345, Kaladp0037s0058, Kaladp1324s0039, Kaladp0101s0027, Kaladp0048s0067, Kaladp0093s0188, Kaladp0052s0029, Kaladp0032s0095, Kaladp0098s0078, Kaladp0020s0126, Kaladp0033s0275, Kaladp0047s0082,
Kaladp0424s0005, Kaladp0011s0796, Kaladp0048s0560, Kaladp0048s0625, Kaladp0262s0009, Kaladp0490s0006, Kaladp0008s0104, Kaladp0006s0003, Kaladp0068s0357, Kaladp0057s0150, Kaladp0047s0060, Kaladp0079s0193, Kaladp0589s0001, Kaladp1203s0005, Kaladp0043s0070, Kaladp0053s0153, Kaladp0011s0032, Kaladp0011s0435, Kaladp0840s0022, Kaladp0076s0196, Kaladp0059s0361, Kaladp0011s0404, Kaladp0418s0029, Kaladp0095s0053, Kaladp0076s0419,
Kaladp0068s0360, Kaladp0041s0035, Kaladp0092s0036, Kaladp0042s0198, Kaladp0046s0092, Kaladp0057s0149, Kaladp0040s0059, Kaladp0029s0019, Kaladp0024s0965, Kaladp0034s0141, Kaladp0033s0200, Kaladp0032s0266, Kaladp0033s0240, Kaladp0011s1036, Kaladp0050s0342, Kaladp0808s0058, Kaladp0050s0147, Kaladp0015s0031, Kaladp0610s0009, Kaladp0099s0047, Kaladp0058s0526, Kaladp0040s0552, Kaladp0044s0106, Kaladp0081s0306, Kaladp0042s0349,
Kaladp0084s0102, Kaladp0024s0725, Kaladp0041s0034, Kaladp0102s0155, Kaladp0033s0320, Kaladp0058s0322, Kaladp0011s0386, Kaladp0048s0464, Kaladp0008s0387, Kaladp0045s0092, Kaladp0096s0061, Kaladp0040s0337, Kaladp0099s0063, Kaladp0043s0204, Kaladp0033s0157, Kaladp1324s0023, Kaladp0057s0049, Kaladp0032s0372, Kaladp0039s0654, Kaladp0098s0182, Kaladp0010s0057, Kaladp0053s0693, Kaladp0058s0524, Kaladp0022s0193, Kaladp0516s0004,
Kaladp0008s0797, Kaladp0055s0327, Kaladp0018s0097, Kaladp0047s0045, Kaladp0058s0092, Kaladp0058s0260, Kaladp0008s0901, Kaladp0036s0287, Kaladp0069s0026, Kaladp0002s0030, Kaladp0024s0498, Kaladp0024s0066, Kaladp0011s0236, Kaladp0039s0684, Kaladp0024s0471, Kaladp0037s0357, Kaladp0076s0083, Kaladp0539s0001, Kaladp0332s0001, Kaladp0084s0046, Kaladp0082s0126, Kaladp0058s0046, Kaladp0044s0075, Kaladp0029s0051, Kaladp0089s0102,
Kaladp0068s0144, Kaladp0058s0374, Kaladp0554s0003, Kaladp0033s0246, Kaladp0010s0167, Kaladp0092s0011, Kaladp0029s0153, Kaladp0008s0001, Kaladp0088s0010, Kaladp0772s0001, Kaladp0011s0178, Kaladp0008s0551, Kaladp0059s0028, Kaladp0028s0089, Kaladp0024s0405, Kaladp0087s0073, Kaladp0101s0193, Kaladp0076s0029, Kaladp0011s0344, Kaladp0060s0491, Kaladp0024s0943, Kaladp0046s0259, Kaladp0006s0107, Kaladp0101s0092, Kaladp0045s0064,
Kaladp0033s0106, Kaladp0515s0020, Kaladp0030s0043, Kaladp0076s0415, Kaladp0024s0987, Kaladp0011s0442, Kaladp0001s0225, Kaladp0011s0768, Kaladp0096s0024, Kaladp0351s0007, Kaladp0011s0445, Kaladp0076s0214, Kaladp0058s0307, Kaladp0071s0410, Kaladp0395s0027, Kaladp0577s0003, Kaladp0058s0014, Kaladp0018s0242, Kaladp0088s0083, Kaladp0022s0118, Kaladp0098s0082, Kaladp0098s0047, Kaladp0034s0025, Kaladp0669s0002, Kaladp0103s0037,
Kaladp0076s0089, Kaladp0042s0047, Kaladp0016s0131, Kaladp0037s0166, Kaladp0076s0418, Kaladp0042s0091, Kaladp0068s0109, Kaladp0515s0182, Kaladp0921s0016, Kaladp0055s0035, Kaladp0058s0269, Kaladp0043s0107, Kaladp0027s0038, Kaladp0011s0410, Kaladp0081s0323, Kaladp0042s0087, Kaladp0060s0356, Kaladp0674s0038, Kaladp0037s0124, Kaladp0037s0047, Kaladp0033s0298, Kaladp0071s0194, Kaladp0028s0070, Kaladp0028s0101, Kaladp0043s0072,
Kaladp1016s0016, Kaladp0053s0160, Kaladp0083s0033, Kaladp0024s0586, Kaladp0039s0385, Kaladp0096s0008, Kaladp0037s0505, Kaladp0381s0002, Kaladp0048s0484, Kaladp0048s0076, Kaladp0060s0366, Kaladp0071s0213, Kaladp0053s0122, Kaladp0055s0198, Kaladp0089s0109, Kaladp0045s0356, Kaladp0064s0126, Kaladp0016s0272, Kaladp0040s0352, Kaladp0046s0093, Kaladp0039s0593, Kaladp0060s0230, Kaladp0032s0184, Kaladp0092s0043, Kaladp0926s0022,
Kaladp0066s0010, Kaladp0029s0161, Kaladp0008s0254, Kaladp0057s0075, Kaladp0015s0057, Kaladp0018s0207, Kaladp0048s0654, Kaladp0605s0002, Kaladp0071s0422, Kaladp0840s0003, Kaladp0042s0234, Kaladp0006s0048, Kaladp0008s0528, Kaladp0053s0646, Kaladp0045s0533, Kaladp0053s0395, Kaladp0674s0039, Kaladp0014s0005, Kaladp0011s1200, Kaladp0011s1191, Kaladp0053s0697, Kaladp0029s0014, Kaladp0045s0542, Kaladp0040s0714, Kaladp0043s0105,
Kaladp0101s0272, Kaladp0040s0246, Kaladp0011s1216, Kaladp0674s0086, Kaladp0001s0023, Kaladp0059s0013, Kaladp0058s0459, Kaladp0587s0003, Kaladp0036s0120, Kaladp0010s0018, Kaladp0008s0043, Kaladp0064s0153, Kaladp0493s0006, Kaladp0023s0093, Kaladp0061s0037, Kaladp0048s0521, Kaladp0012s0064, Kaladp0037s0488, Kaladp0840s0023, Kaladp0011s0648, Kaladp0005s0017, Kaladp0033s0243, Kaladp0024s0517, Kaladp0809s0072, Kaladp0008s0534,
Kaladp0042s0314, Kaladp1129s0001, Kaladp0087s0058, Kaladp0998s0003, Kaladp0011s0650, Kaladp0808s0004, Kaladp0033s0032, Kaladp0048s0336, Kaladp1006s0007, Kaladp0030s0044, Kaladp0060s0178, Kaladp0095s0062, Kaladp0010s0169, Kaladp0055s0245, Kaladp0048s0577, Kaladp0058s0394, Kaladp0486s0002, Kaladp1201s0015, Kaladp0011s0921, Kaladp0067s0123, Kaladp0043s0066, Kaladp0055s0135, Kaladp0045s0057, Kaladp0020s0219, Kaladp0044s0061,
Kaladp0060s0181, Kaladp0035s0031, Kaladp0092s0208, Kaladp1324s0030, Kaladp0036s0291, Kaladp0024s0770, Kaladp0095s0038, Kaladp0480s0002, Kaladp0037s0009, Kaladp0055s0439, Kaladp0024s0290, Kaladp0032s0336, Kaladp0061s0061, Kaladp0095s0177, Kaladp0011s0147, Kaladp0078s0026, Kaladp0047s0008, Kaladp0020s0195, Kaladp0088s0110, Kaladp0046s0018, Kaladp0046s0019, Kaladp0076s0331, Kaladp0062s0105, Kaladp0060s0028, Kaladp0095s0036,
Kaladp0055s0065, Kaladp0081s0243, Kaladp0060s0256, Kaladp0674s0128, Kaladp0016s0014, Kaladp0026s0120, Kaladp0082s0140, Kaladp0630s0080, Kaladp0055s0053, Kaladp0011s1199, Kaladp0018s0144, Kaladp0022s0085, Kaladp0059s0079, Kaladp0047s0245, Kaladp0058s0038, Kaladp0024s0005, Kaladp0101s0280, Kaladp1222s0044, Kaladp0039s0543, Kaladp0076s0285, Kaladp0016s0067, Kaladp0095s0124, Kaladp0769s0002, Kaladp0034s0183, Kaladp0012s0048,
Kaladp0039s0505, Kaladp0042s0180, Kaladp0969s0002, Kaladp0037s0222, Kaladp0064s0041, Kaladp0607s0004, Kaladp0016s0362, Kaladp0964s0006, Kaladp1260s0006, Kaladp0090s0046, Kaladp1218s0002, Kaladp0070s0103, Kaladp0066s0039, Kaladp0008s0882, Kaladp0016s0174, Kaladp0068s0215, Kaladp1153s0001, Kaladp0055s0423, Kaladp0008s0397, Kaladp0043s0115, Kaladp0076s0053, Kaladp0060s0265, Kaladp0878s0029, Kaladp0060s0195, Kaladp0053s0621,
Kaladp0060s0343, Kaladp0055s0396, Kaladp0011s0534, Kaladp0002s0104, Kaladp0016s0197, Kaladp0060s0001, Kaladp0027s0075, Kaladp0071s0232, Kaladp1129s0016, Kaladp0007s0012, Kaladp0053s0175, Kaladp0589s0009, Kaladp0092s0168, Kaladp0053s0701, Kaladp0059s0307, Kaladp0018s0079, Kaladp0102s0161, Kaladp0020s0094, Kaladp0039s0470, Kaladp0082s0090, Kaladp0024s0930, Kaladp0023s0049, Kaladp0046s0304, Kaladp0334s0002, Kaladp0005s0062,
Kaladp0019s0149, Kaladp1310s0013, Kaladp0039s0192, Kaladp0045s0378, Kaladp0011s0834, Kaladp0014s0006, Kaladp0037s0213, Kaladp0037s0036, Kaladp0081s0331, Kaladp0044s0042, Kaladp0067s0166, Kaladp0011s0001, Kaladp0032s0367, Kaladp0022s0057, Kaladp0069s0110, Kaladp0756s0003, Kaladp0040s0199, Kaladp0080s0122, Kaladp0550s0039, Kaladp0053s0228, Kaladp0079s0116, Kaladp0040s0433, Kaladp0016s0224, Kaladp0032s0107, Kaladp0029s0037,
Kaladp0015s0116, Kaladp0082s0135, Kaladp0033s0239, Kaladp0011s0165, Kaladp0071s0038, Kaladp0080s0093, Kaladp0021s0055, Kaladp0096s0142, Kaladp0045s0508, Kaladp0045s0008, Kaladp0032s0040, Kaladp0095s0765, Kaladp0058s0299, Kaladp0048s0517, Kaladp0074s0055, Kaladp0023s0086, Kaladp0095s0142, Kaladp0093s0060, Kaladp0032s0066, Kaladp0053s0001, Kaladp0024s0229, Kaladp0098s0274, Kaladp0039s0526, Kaladp0022s0230, Kaladp0020s0115,
Kaladp0058s0151, Kaladp0048s0079, Kaladp0076s0058, Kaladp0058s0234, Kaladp0055s0080, Kaladp0037s0168, Kaladp0040s0012, Kaladp0014s0034, Kaladp0024s0861, Kaladp0024s0087, Kaladp0019s0042, Kaladp0809s0121, Kaladp0271s0002, Kaladp0424s0010, Kaladp0058s0311, Kaladp0045s0420, Kaladp0062s0172, Kaladp0068s0246, Kaladp1142s0002, Kaladp0063s0028, Kaladp0427s0024, Kaladp0079s0027, Kaladp0008s0207, Kaladp0095s0797, Kaladp0079s0018,
Kaladp0012s0040, Kaladp0058s0076, Kaladp1238s0001, Kaladp0095s0262, Kaladp0039s0641, Kaladp0055s0325, Kaladp0055s0295, Kaladp0010s0186, Kaladp0059s0139, Kaladp0009s0033, Kaladp0867s0033, Kaladp0062s0035, Kaladp0009s0035, Kaladp0071s0383, Kaladp0039s0182, Kaladp0028s0055, Kaladp0039s0670, Kaladp0037s0363, Kaladp0034s0213, Kaladp0003s0128, Kaladp0018s0078, Kaladp0085s0134, Kaladp0001s0201, Kaladp0036s0264, Kaladp0046s0164,
Kaladp0040s0176, Kaladp0090s0081, Kaladp0055s0518, Kaladp0048s0500, Kaladp0001s0035, Kaladp0092s0089, Kaladp0060s0417, Kaladp0095s0595, Kaladp0058s0089, Kaladp0101s0096, Kaladp0912s0012, Kaladp0048s0106, Kaladp0037s0512, Kaladp0072s0050, Kaladp0069s0034, Kaladp0674s0081, Kaladp0515s0118, Kaladp0037s0332, Kaladp0037s0427, Kaladp0538s0016, Kaladp0772s0002, Kaladp0053s0173, Kaladp0058s0088, Kaladp0069s0067, Kaladp0011s0588,
Kaladp0037s0061, Kaladp0033s0091, Kaladp0040s0405, Kaladp0060s0163, Kaladp0055s0530, Kaladp0024s0296, Kaladp0040s0222, Kaladp0036s0289, Kaladp1192s0011, Kaladp0071s0029, Kaladp0037s0335, Kaladp0867s0036, Kaladp0102s0162, Kaladp0008s0786, Kaladp0032s0335, Kaladp0011s0677, Kaladp0032s0422, Kaladp0095s0401, Kaladp0515s0208, Kaladp0067s0090, Kaladp0031s0007, Kaladp0087s0203, Kaladp0037s0101, Kaladp0048s0690, Kaladp0867s0043,
Kaladp0083s0029, Kaladp0048s0936, Kaladp0024s0443, Kaladp0071s0289, Kaladp0018s0153, Kaladp0092s0078, Kaladp0049s0037, Kaladp0010s0026, Kaladp0103s0030, Kaladp0060s0168, Kaladp0552s0001, Kaladp0010s0148, Kaladp0060s0234, Kaladp0008s0818, Kaladp0093s0111, Kaladp0086s0066, Kaladp0081s0175, Kaladp0095s0360, Kaladp0042s0078, Kaladp0048s0582, Kaladp0011s0487, Kaladp0037s0436, Kaladp0008s0496, Kaladp0055s0431, Kaladp0037s0175,
Kaladp0046s0162, Kaladp0034s0228, Kaladp0773s0010, Kaladp0100s0077, Kaladp0054s0066, Kaladp0016s0155, Kaladp0037s0105, Kaladp0011s0066, Kaladp0062s0234, Kaladp0079s0154, Kaladp0018s0034, Kaladp0042s0056, Kaladp0080s0024, Kaladp0043s0192, Kaladp0042s0061, Kaladp0061s0006, Kaladp0047s0276, Kaladp0062s0114, Kaladp0972s0007, Kaladp0167s0014, Kaladp0032s0205, Kaladp0972s0019, Kaladp0045s0106, Kaladp0058s0621, Kaladp0008s0342,
Kaladp0055s0094, Kaladp0053s0488, Kaladp0024s0386, Kaladp0060s0391, Kaladp0092s0234, Kaladp1246s0025, Kaladp0068s0262, Kaladp0008s0545, Kaladp0008s0892, Kaladp0090s0068, Kaladp0095s0214, Kaladp0042s0357, Kaladp0045s0246, Kaladp0079s0082, Kaladp0069s0065, Kaladp0033s0282, Kaladp0015s0175, Kaladp0550s0066, Kaladp0055s0125, Kaladp0056s0051, Kaladp0008s0355, Kaladp0059s0161, Kaladp0515s0096, Kaladp0058s0212, Kaladp0102s0163,
Kaladp0076s0420, Kaladp0091s0119, Kaladp0515s0187, Kaladp0041s0013, Kaladp1314s0006, Kaladp0809s0025, Kaladp0023s0100, Kaladp0011s0783, Kaladp0064s0042, Kaladp1222s0018, Kaladp0059s0150, Kaladp0037s0423, Kaladp0060s0313, Kaladp0101s0165, Kaladp0058s0181, Kaladp0053s0685, Kaladp0057s0086, Kaladp0055s0307, Kaladp0058s0580, Kaladp0039s0711, Kaladp0066s0033, Kaladp0049s0014, Kaladp0043s0091, Kaladp0015s0105, Kaladp0007s0066,
Kaladp0046s0269, Kaladp0048s0097, Kaladp0006s0087, Kaladp0047s0197, Kaladp0213s0003, Kaladp0033s0066, Kaladp0053s0672, Kaladp0062s0187, Kaladp0041s0033, Kaladp0043s0186, Kaladp0095s0584, Kaladp0076s0236, Kaladp0051s0077, Kaladp0066s0027, Kaladp0015s0201, Kaladp0498s0003, Kaladp0607s0046, Kaladp0016s0050, Kaladp0054s0031, Kaladp0024s0494, Kaladp0011s0907, Kaladp0036s0150, Kaladp0091s0184, Kaladp0001s0169, Kaladp0024s0025,
Kaladp0045s0462, Kaladp0068s0349, Kaladp0040s0253, Kaladp0055s0060, Kaladp0050s0166, Kaladp0055s0471, Kaladp0008s0763, Kaladp0051s0030, Kaladp0515s0210, Kaladp0010s0150, Kaladp0040s0301, Kaladp0066s0058, Kaladp0009s0069, Kaladp0036s0079, Kaladp0055s0214, Kaladp0059s0340, Kaladp0016s0160, Kaladp0044s0062, Kaladp0067s0095, Kaladp0055s0303, Kaladp0151s0002, Kaladp0011s0090, Kaladp0018s0126, Kaladp0423s0001, Kaladp0674s0156,
Kaladp0037s0390, Kaladp0082s0110, Kaladp0095s0098, Kaladp0043s0050, Kaladp0042s0067, Kaladp0662s0004, Kaladp0011s0089, Kaladp0018s0108, Kaladp0024s0718, Kaladp0039s0731, Kaladp0003s0087, Kaladp0914s0003, Kaladp0102s0160, Kaladp0038s0109, Kaladp0034s0240, Kaladp0018s0087, Kaladp0067s0209, Kaladp0045s0383, Kaladp0010s0196, Kaladp0092s0093, Kaladp0011s0020, Kaladp1006s0018, Kaladp0008s0899, Kaladp0082s0025, Kaladp0095s0701,
Kaladp0060s0186, Kaladp0016s0202, Kaladp0059s0083, Kaladp0538s0021, Kaladp0036s0096, Kaladp0070s0046, Kaladp0030s0080, Kaladp0016s0192, Kaladp0059s0149, Kaladp0032s0183, Kaladp0047s0191, Kaladp0809s0044, Kaladp0095s0018, Kaladp0033s0245, Kaladp0008s0191, Kaladp0046s0036, Kaladp0100s0094, Kaladp0011s0642, Kaladp0071s0198, Kaladp1129s0052, Kaladp0048s0061, Kaladp0014s0031, Kaladp0058s0018, Kaladp0009s0062, Kaladp0001s0238,
Kaladp1156s0006, Kaladp0059s0344, Kaladp0055s0468, Kaladp1117s0006, Kaladp0050s0284, Kaladp0099s0132, Kaladp0084s0035, Kaladp0024s0765, Kaladp0043s0147, Kaladp0047s0043, Kaladp0472s0025, Kaladp0048s0878, Kaladp0016s0299, Kaladp0008s0529, Kaladp0030s0151, Kaladp0031s0161, Kaladp0055s0559, Kaladp0059s0035, Kaladp0863s0015, Kaladp0520s0019, Kaladp0029s0173, Kaladp0012s0054, Kaladp0048s0432, Kaladp0069s0089, Kaladp0038s0094,
Kaladp0266s0031, Kaladp0095s0725, Kaladp0022s0052, Kaladp0674s0133, Kaladp1013s0003, Kaladp0020s0143, Kaladp0095s0208, Kaladp0098s0019, Kaladp0059s0115, Kaladp0060s0172, Kaladp0025s0045, Kaladp0045s0264, Kaladp0062s0133, Kaladp0036s0026, Kaladp0100s0028, Kaladp0069s0056, Kaladp0079s0026, Kaladp0024s0802, Kaladp0076s0062, Kaladp0048s0787, Kaladp0067s0035, Kaladp0025s0022, Kaladp0064s0164, Kaladp0024s0744, Kaladp0039s0459,
Kaladp0032s0092, Kaladp0516s0001, Kaladp0011s0657, Kaladp0033s0289, Kaladp0087s0150, Kaladp0095s0657, Kaladp0082s0155, Kaladp0867s0008, Kaladp0075s0042, Kaladp1305s0004, Kaladp0056s0069, Kaladp0053s0203, Kaladp0061s0121, Kaladp0131s0030, Kaladp0067s0021, Kaladp0010s0228, Kaladp0010s0170, Kaladp0043s0007, Kaladp0102s0116, Kaladp0095s0253, Kaladp0032s0126, Kaladp0062s0138, Kaladp0028s0096, Kaladp0404s0002, Kaladp0015s0094,
Kaladp0002s0108, Kaladp0011s1367, Kaladp1030s0001, Kaladp0008s0735, Kaladp0032s0120, Kaladp0037s0385, Kaladp0055s0459, Kaladp0019s0078, Kaladp0039s0707, Kaladp0010s0023, Kaladp0046s0332, Kaladp0071s0036, Kaladp0058s0133, Kaladp0058s0035, Kaladp0087s0054, Kaladp0669s0001, Kaladp0068s0210, Kaladp0490s0018, Kaladp0042s0391, Kaladp0457s0010, Kaladp0055s0499, Kaladp0024s0153, Kaladp0039s0669, Kaladp0053s0689, Kaladp0036s0064,
Kaladp0058s0250, Kaladp0043s0210, Kaladp0018s0294, Kaladp0095s0228, Kaladp0044s0011, Kaladp0001s0085, Kaladp0076s0379, Kaladp0004s0004, Kaladp0055s0485, Kaladp0037s0180, Kaladp0029s0068, Kaladp0059s0058, Kaladp0055s0411, Kaladp0059s0350, Kaladp0016s0297, Kaladp0079s0023, Kaladp0101s0106, Kaladp0101s0279, Kaladp0577s0025, Kaladp0003s0113, Kaladp0055s0008, Kaladp0081s0184, Kaladp0022s0188, Kaladp0034s0012, Kaladp0734s0003,
Kaladp0039s0278, Kaladp0038s0063, Kaladp0010s0058, Kaladp0003s0161, Kaladp0011s0523, Kaladp0022s0150, Kaladp0059s0072, Kaladp0015s0144, Kaladp0018s0039, Kaladp0067s0092, Kaladp0010s0021, Kaladp0088s0102, Kaladp0094s0074, Kaladp0091s0072, Kaladp1192s0003, Kaladp0008s0707, Kaladp0010s0024, Kaladp0059s0268, Kaladp0032s0068, Kaladp0092s0076, Kaladp0034s0066, Kaladp0069s0083, Kaladp0016s0112, Kaladp0053s0176, Kaladp0520s0003,
Kaladp0059s0227, Kaladp0024s0161, Kaladp0011s0369, Kaladp0666s0005, Kaladp0098s0165, Kaladp0101s0048, Kaladp0080s0064, Kaladp0114s0010, Kaladp0607s0025, Kaladp0060s0436, Kaladp0045s0033, Kaladp0081s0043, Kaladp0016s0184, Kaladp0059s0011, Kaladp0131s0028, Kaladp0058s0366, Kaladp0005s0027, Kaladp0064s0059, Kaladp0007s0053, Kaladp0809s0046, Kaladp0071s0381, Kaladp0538s0010, Kaladp0809s0116, Kaladp1116s0003, Kaladp0043s0194,
Kaladp0082s0182, Kaladp1221s0038, Kaladp0011s0808, Kaladp0351s0027, Kaladp0042s0137, Kaladp0172s0024, Kaladp0427s0025, Kaladp0277s0001, Kaladp0032s0294, Kaladp0089s0099, Kaladp0011s0068, Kaladp0095s0325, Kaladp0040s0238, Kaladp0250s0007, Kaladp0084s0056, Kaladp0011s0738, Kaladp0131s0037, Kaladp0081s0367, Kaladp0047s0002, Kaladp0671s0012, Kaladp0079s0045, Kaladp0040s0335, Kaladp0034s0054, Kaladp0674s0043, Kaladp0577s0033,
Kaladp0012s0082, Kaladp0047s0092, Kaladp0016s0176, Kaladp0018s0267, Kaladp0926s0010, Kaladp0082s0151, Kaladp0074s0053, Kaladp0037s0196, Kaladp0030s0153, Kaladp0059s0331, Kaladp0067s0030, Kaladp0878s0045, Kaladp0070s0147, Kaladp0674s0138, Kaladp0053s0062, Kaladp0021s0093, Kaladp1222s0013, Kaladp0042s0034, Kaladp0037s0192, Kaladp0080s0111, Kaladp0045s0124, Kaladp0095s0456, Kaladp0044s0067, Kaladp0068s0356, Kaladp0022s0240,
Kaladp0008s0854, Kaladp0024s0928, Kaladp0037s0051, Kaladp0024s0200, Kaladp0033s0134, Kaladp0065s0011, Kaladp0071s0259, Kaladp0100s0084, Kaladp0024s0509, Kaladp0076s0229, Kaladp0011s0795, Kaladp0087s0126, Kaladp0040s0263, Kaladp0053s0558, Kaladp0064s0152, Kaladp0101s0121, Kaladp0061s0119, Kaladp0055s0373, Kaladp0040s0058, Kaladp0064s0054, Kaladp0037s0178, Kaladp0048s0660, Kaladp0050s0180, Kaladp0103s0005, Kaladp0278s0025,
Kaladp0018s0200, Kaladp0037s0345, Kaladp0011s0784, Kaladp0046s0209, Kaladp0011s0521, Kaladp0053s0119, Kaladp0158s0010, Kaladp0609s0002, Kaladp0809s0048, Kaladp0057s0107, Kaladp0051s0054, Kaladp0035s0006, Kaladp0095s0173, Kaladp0021s0048, Kaladp1316s0002, Kaladp0043s0064, Kaladp1147s0001, Kaladp0045s0121, Kaladp0019s0005, Kaladp0050s0341, Kaladp0018s0123, Kaladp0034s0072, Kaladp0036s0281, Kaladp0076s0409, Kaladp0055s0091,
Kaladp0031s0173, Kaladp0671s0006, Kaladp0062s0170, Kaladp0550s0032, Kaladp0020s0128, Kaladp0018s0141, Kaladp0048s0544, Kaladp0002s0038, Kaladp0032s0393, Kaladp0011s1317, Kaladp1129s0043, Kaladp0033s0103, Kaladp0003s0035, Kaladp0070s0152, Kaladp0101s0199, Kaladp0095s0466, Kaladp0008s0802, Kaladp0058s0145, Kaladp0012s0062, Kaladp0058s0369, Kaladp0101s0018, Kaladp0061s0139, Kaladp0043s0113, Kaladp0047s0091, Kaladp0081s0308,
Kaladp0053s0610, Kaladp0011s0394, Kaladp0068s0125, Kaladp0039s0592, Kaladp0008s0121, Kaladp0098s0003, Kaladp0008s0737, Kaladp0001s0065, Kaladp0048s0657, Kaladp0442s0036, Kaladp0039s0306, Kaladp0024s0504, Kaladp0015s0141, Kaladp0103s0009, Kaladp0053s0020, Kaladp0840s0012, Kaladp0098s0178, Kaladp0071s0241, Kaladp0039s0558, Kaladp0192s0033, Kaladp0010s0147, Kaladp0033s0144, Kaladp0101s0196, Kaladp0068s0312, Kaladp0022s0212,
Kaladp0375s0010, Kaladp0081s0373, Kaladp0092s0079, Kaladp0066s0016, Kaladp0024s0841, Kaladp0255s0008, Kaladp0040s0257, Kaladp0009s0065, Kaladp0002s0045, Kaladp0050s0004, Kaladp0095s0321, Kaladp0034s0019, Kaladp0053s0098, Kaladp0011s0301, Kaladp0102s0031, Kaladp0079s0024, Kaladp0087s0110, Kaladp0035s0086, Kaladp0034s0209, Kaladp0071s0024, Kaladp0058s0166, Kaladp0084s0099, Kaladp0050s0290, Kaladp0001s0216, Kaladp0114s0009
